One subsystem of AGORA2 Porphyromonas gingivicanis JCM 15907, a genome-scale metabolic model of Porphyromonas gingivicanis JCM 15907, version 2.01: 4 reactions and 4 genes.
Reactions are grouped by the subsystem they have in other AGORA2 strains.

reaction | equation | compartment | EC | gene rule | PMID
acetate kinase | Acetate + ATP <=> Acetyl phosphate + ADP | cytoplasm | 2.7.2.1 | JCM15907_RS09140 | -
phosphotransacetylase | Acetyl-CoA + phosphate <=> Acetyl phosphate + CoA | cytoplasm | 2.3.1.8 | JCM15907_RS09135 | -
alcohol dehydrogenase (butanol) | butanol + NAD+ <=> Butanal + H+ + NADH | cytoplasm | 1.1.1.- | JCM15907_RS03770 and unknown gene | -
Hydroxyacylglutathione Hydrolase | H2O + (R)-S-lactoylglutathionate(1-) => Reduced glutathione + H+ + D-lactate | cytoplasm | 3.1.2.6 | JCM15907_RS03420 | -

Subsystem: Pyruvate metabolism